Protoporphyrin-IX biosynthesis in Nitrosomonas communis

Class: Porphyrin-containing compound metabolism. Proteins placed by automatic annotation (unreviewed entries).

Sub-pathway: 5-aminolevulinate from L-glutamyl-tRNA(Glu)
Step 1 of 2: glutamyl-tRNA reductase (EC 1.2.1.70). Genes: hemA (AAW31_06110, A0A0F7KED4), hemA (SAMN05421863_101244, A0A1I4MXD4)
  (S)-4-amino-5-oxopentanoate + tRNA(Glu) + NADP(+) = L-glutamyl-tRNA(Glu) + NADPH + H(+) [RHEA:12344]
Step 2 of 2: glutamate-1-semialdehyde 2,1-aminomutase (EC 5.4.3.8). Genes: hemL (AAW31_11950, A0A0F7KCT1), hemL (SAMN05421863_103513, A0A1I4RT59)
  (S)-4-amino-5-oxopentanoate = 5-aminolevulinate [RHEA:14265]

Sub-pathway: coproporphyrinogen-III from 5-aminolevulinate
Step 1 of 4: porphobilinogen synthase (EC 4.2.1.24). Genes: AAW31_05700 (A0A0F7KE89), SAMN05421863_101024 (A0A1I4MH38)
  2 5-aminolevulinate = porphobilinogen + 2 H2O + H(+) [RHEA:24064]
Step 2 of 4: hydroxymethylbilane synthase (EC 2.5.1.61). Genes: hemC (AAW31_09185, A0A0F7KGN0), hemC (SAMN05421863_100172, A0A1I4IW56)
  4 porphobilinogen + H2O = hydroxymethylbilane + 4 NH4(+) [RHEA:13185]
Step 3 of 4: uroporphyrinogen-III synthase (EC 4.2.1.75). Genes: AAW31_09180 (A0A0F7KFM4), SAMN05421863_100171 (A0A1I4IUM9)
  hydroxymethylbilane = uroporphyrinogen III + H2O [RHEA:18965]
Step 4 of 4: uroporphyrinogen decarboxylase (EC 4.1.1.37). Genes: hemE (AAW31_13400, A0A0F7KI83), hemE (SAMN05421863_101524, A0A1I4NJ67)
  uroporphyrinogen III + 4 H(+) = coproporphyrinogen III + 4 CO2 [RHEA:19865]

Sub-pathway: protoporphyrinogen-IX from coproporphyrinogen-III (O2 route)
Step 1 of 1: coproporphyrinogen oxidase (EC 1.3.3.3). Genes: hemF (AAW31_13470, A0A0F7KGG7), hemF (SAMN05421863_101510, A0A1I4NI35)
  coproporphyrinogen III + O2 + 2 H(+) = protoporphyrinogen IX + 2 CO2 + 2 H2O [RHEA:18257]

Sub-pathway: protoporphyrin-IX from protoporphyrinogen-IX
Step 1 of 1. Genes: AAW31_13885 (A0A0F7KIF8), AAW31_14680 (A0A0F7KIS4), SAMN05421863_100460 (A0A1I4KH85), SAMN05421863_103121 (A0A1I4R997)
  protoporphyrinogen IX + 3 A = protoporphyrin IX + 3 AH2 [RHEA:62000]
